Photosystem II in Halothece sp. PCC 7418

Genome GCF_000317635.1 (Cyanobacteriota); 22 of 26 orthologous groups present.

- PsbA, Photosystem II reaction center D1, PsbA (COG5716): PCC7418_RS03305 (WP_015224756.1, 353 aa), PCC7418_RS03535 (WP_015224801.1, 365 aa), PCC7418_RS13355 (WP_015226715.1, 360 aa), PCC7418_RS13370 (WP_015226718.1, 360 aa)
- PsbB, Photosystem II reaction center chlorophyll a-binding protein CP47, PsbB (COG5717): PCC7418_RS10180 (WP_015226093.1, 506 aa)
- PsbC, Photosystem II reaction center chlorophyll a-binding protein CP43, PsbC (COG5718): PCC7418_RS11780 (WP_015226412.1, 460 aa)
- PsbE, Photosystem II cytochrome b559 alpha subunit, PsbE (COG5720): PCC7418_RS12985 (WP_015226645.1, 81 aa)
- PsbF, Photosystem II cytochrome b559 beta chain, PsbF (COG5721): PCC7418_RS12990 (WP_015226646.1, 44 aa)
- PsbH, Photosystem II reaction center 10 kDa phosphoprotein, PsbH (COG5722): PCC7418_RS05185 (WP_015225120.1, 67 aa)
- PsbI, Photosystem II reaction center protein I, PsbI, oxygen-evolving center (COG5723): PCC7418_RS12080 (WP_015226471.1, 39 aa)
- PsbK, Photosystem II reaction center protein K, PsbK (COG5725): PCC7418_RS11020 (WP_015226260.1, 45 aa)
- PsbM, Photosystem II reaction center protein M, PsbM (COG5727): PCC7418_RS09190 (WP_015225898.1, 35 aa)
- PsbN, Photosystem II reaction center protein N, PsbN (COG5728): PCC7418_RS05180 (WP_041596152.1, 43 aa)
- PsbO, Photosystem II reaction center Mn-stabilizing protein, PsbO (COG5729): PCC7418_RS13390 (WP_041596665.1, 281 aa)
- PsbP, Photosystem II reaction center protein P, PsbP (COG5730): PCC7418_RS11270 (WP_015226312.1, 182 aa)
- PsbW, Photosystem II reaction center protein W, PsbW/Psb28/Ycf79 (COG5732): PCC7418_RS10515 (WP_015226160.1, 123 aa), PCC7418_RS15080 (WP_015227052.1, 112 aa)
- PsbX, Photosystem II reaction center protein X, PsbX (COG5733): PCC7418_RS08985 (WP_015225858.1, 39 aa)
- PsbY, Photosystem II reaction center protein Y, PsbY (COG5734): PCC7418_RS03640 (WP_015224823.1, 40 aa)
- PsbZ, Photosystem II reaction center protein Z, PsbZ/Ycf9 (COG5735): PCC7418_RS03685 (WP_015224831.1, 62 aa)
- Psb27, Photosystem II reaction center 11 kD protein, Psb27 (COG5736): PCC7418_RS11565 (WP_015226370.1, 139 aa)
- PsbU, Photosystem II 12 kDa extrinsic protein PsbU (COG5737): PCC7418_RS00740 (WP_015224268.1, 141 aa)
- PsbV, Photosystem II cytochrome c550, PsbV (COG5738): PCC7418_RS07865 (WP_216086724.1, 162 aa)
- PsbQ, Photosystem II oxygen-evolving enhancer PsbQ/CyanoQ (COG5739): PCC7418_RS11405 (WP_015226339.1, 154 aa)
- THF1, Photosystem II biogenesis protein Psb29 (thylakoid formation protein THF1) (COG5740): PCC7418_RS04340 (WP_015224959.1, 243 aa)
- Ycf12, Photosystem II subunit Psb30 (=Ycf12) (COG5741): PCC7418_RS14435 (WP_015226925.1, 43 aa)
Not found in this genome: PsbD (COG5719), PsbJ (COG5724), PsbL (COG5726), PsbT (COG5731)
